Organism: Stachybotrys chartarum IBT 7711. Proteins placed by automatic annotation (unreviewed entries).

Sub-pathway: chorismate from D-erythrose 4-phosphate and phosphoenolpyruvate
Step 1 of 7: 3-deoxy-7-phosphoheptulonate synthase (EC 2.5.1.54). Genes: S7711_08160 (A0A084AIG2)
  D-erythrose 4-phosphate + phosphoenolpyruvate + H2O = 7-phospho-2-dehydro-3-deoxy-D-arabino-heptonate + phosphate [RHEA:14717]
Step 6 of 7: 3-phosphoshikimate 1-carboxyvinyltransferase (EC 2.5.1.19); 3-dehydroquinate synthase (EC 4.2.3.4); 3-dehydroquinate dehydratase (EC 4.2.1.10); shikimate dehydrogenase (NADP(+)) (EC 1.1.1.25); shikimate kinase (EC 2.7.1.71). Genes: S7711_09695 (A0A084AFQ6)
  3-phosphoshikimate + phosphoenolpyruvate = 5-O-(1-carboxyvinyl)-3-phosphoshikimate + phosphate [RHEA:21256]
  7-phospho-2-dehydro-3-deoxy-D-arabino-heptonate = 3-dehydroquinate + phosphate [RHEA:21968]
  3-dehydroquinate = 3-dehydroshikimate + H2O [RHEA:21096]
  shikimate + NADP(+) = 3-dehydroshikimate + NADPH + H(+) [RHEA:17737]
  shikimate + ATP = 3-phosphoshikimate + ADP + H(+) [RHEA:13121]

Not placed at a step:
Other members. Genes: S7711_00688 (A0A084AU41), S7711_08829 (A0A084AYS2)

Pathway: chorismate biosynthesis (metabolic intermediate biosynthesis) in Stachybotrys chartarum IBT 7711.
